A KEGG organism pathway
Organism: Prionailurus bengalensis (leopard cat) (Eukaryotes > Animals > Mammals > Carnivora)
Genes are placed on KEGG's reference pathway by orthology. The organism may not use every step.

[Interactions and regulation (reference wiring, genes placed by orthology)]
Calcium cation activates TRPC1.
Serotonin activates HTR2B/HTR2A/122476971 [HTR2].
HTR2B/HTR2A/122476971 [HTR2] activates 122474691 [GNAQ].
122474691 [GNAQ] activates PLCB2 group (PLCB2, PLCB3, PLCB1, PLCB4).
PLCB2 group activates D-myo-Inositol 1,4,5-trisphosphate.
D-myo-Inositol 1,4,5-trisphosphate activates ITPR1/ITPR2/ITPR3.
Serotonin activates 122490994 [HTR3], HTR4/HTR6/HTR7, HTR1D group (HTR1D, HTR1A, HTR1B, HTR1E, HTR1F) and HTR5A/122481276 [HTR5].
HTR2B/HTR2A/122476971 [HTR2] activates CACNA1C group (CACNA1C, CACNA1D, CACNA1F, CACNA1S).
122474691 [GNAQ] activates PLA2G4F group (PLA2G4F, PLA2G4E, PLA2G4D, PLA2G4A, 122468734 [PLA2G4]).
HTR5A/122481276 [HTR5] activates GNAI3 group (GNAI3, GNAI2, GNAI1, GNAO1, GNB1, GNB2, GNB3, GNB4, GNB5, GNG2, GNG3, GNG5, GNG7, GNG8, GNG10, GNG11, GNG12, GNG14, GNG13, GNGT1, GNGT2, 122482482 [GNG3]).
GNAI3 group activates PLCB2 group and KCNJ3 group (KCNJ3, KCNJ6, KCNJ9, KCNJ5).
GNAI3 group inhibits CACNA1A/CACNA1B and ADCY5.
HTR1D group activates GNAI3 group.
HTR4/HTR6/HTR7 activates 122467218 [GNAS]/122467219 [GNAS].
122467218 [GNAS]/122467219 [GNAS] activates ADCY5.
Diacylglycerol activates PRKCA/PRKCB/PRKCG.
Calcium cation activates PRKCA/PRKCB/PRKCG.
PTGS1/PTGS2 indirectly inhibits ADCY5.
PRKCA/PRKCB/PRKCG inhibits CASP3.
Calcium cation indirectly activates HRAS/KRAS/NRAS and DUSP1.
DUSP1 inhibits MAPK1/MAPK3 by dephosphorylation.
MAPK1/MAPK3 activates PRKCA/PRKCB/PRKCG.
HRAS/KRAS/NRAS activates ARAF/BRAF/RAF1.
ARAF/BRAF/RAF1 activates MAP2K1.
MAP2K1 activates MAPK1/MAPK3 by phosphorylation.
RAPGEF3 activates 3',5'-Cyclic AMP.
3',5'-Cyclic AMP activates PRKACB/PRKACA.

[Genes]
MAOA (122477722): amine oxidase [flavin-containing] A isoform X1 [K00274; EC 1.4.3.4]
MAOB (122477838): amine oxidase [flavin-containing] B [K00274; EC 1.4.3.4]
122484839: polyunsaturated fatty acid lipoxygenase ALOX12 isoform X1 [K00458; EC 1.13.11.31]
ALOX5 (122492984): polyunsaturated fatty acid 5-lipoxygenase [K00461; EC 1.13.11.34]
TPH2 (122474068): tryptophan 5-hydroxylase 2 [K00502; EC 1.14.16.4]
TPH1 (122484410): tryptophan 5-hydroxylase 1 [K00502; EC 1.14.16.4]
PTGS1 (122475362): prostaglandin G/H synthase 1 [K00509; EC 1.14.99.1]
DDC (122487669): aromatic-L-amino-acid decarboxylase [K01593; EC 4.1.1.28, 4.1.1.105]
CASP3 (122470647): caspase-3 isoform X1 [K02187; EC 3.4.22.56]
PRKCA (122485801): protein kinase C alpha type isoform X1 [K02677; EC 2.7.11.13]
HRAS (122484176): GTPase HRas isoform X1 [K02833]
HTR1D (122480081): 5-hydroxytryptamine receptor 1 [K04153]
HTR1A (122489387): 5-hydroxytryptamine receptor 1 [K04153]
HTR1B (122489711): 5-hydroxytryptamine receptor 1 [K04153]
HTR1E (122489733): 5-hydroxytryptamine receptor 1 [K04153]
HTR1F (122491320): 5-hydroxytryptamine receptor 1 [K04153]
122476971: 5-hydroxytryptamine receptor 2 [K04157]
HTR2B (122481893): 5-hydroxytryptamine receptor 2 [K04157]
HTR2A (122482352): 5-hydroxytryptamine receptor 2 [K04157]
HTR4 (122493788): 5-hydroxytryptamine receptor 4 [K04160]
122481276: 5-hydroxytryptamine receptor 5 [K04161]
HTR5A (122488762): 5-hydroxytryptamine receptor 5 [K04161]
HTR6 (122480026): 5-hydroxytryptamine receptor 6 [K04162]
HTR7 (122493012): 5-hydroxytryptamine receptor 7 [K04163]
CACNA1A (122486958): voltage-dependent P/Q-type calcium channel subunit alpha-1A isoform X1 [K04344]
PRKACB (122480698): cAMP-dependent protein kinase catalytic subunit beta isoform X1 [K04345; EC 2.7.11.11]
PRKACA (122486980): cAMP-dependent protein kinase catalytic subunit alpha isoform X1 [K04345; EC 2.7.11.11]
GNG12 (122480621): guanine nucleotide-binding protein G(I)/G(S)/G(O) subunit gamma-12 [K04347]
GNG14 (122486926): putative guanine nucleotide-binding protein G(I)/G(S)/G(O) subunit gamma-14 [K04347]
BRAF (122488405): serine/threonine-protein kinase B-raf isoform X1 [K04365; EC 2.7.11.1]
RAF1 (122487521): LOW QUALITY PROTEIN: RAF proto-oncogene serine/threonine-protein kinase [K04366; EC 2.7.11.1]
MAP2K1 (122468485): dual specificity mitogen-activated protein kinase kinase 1 isoform X1 [K04368; EC 2.7.12.2]
MAPK1 (122470517): mitogen-activated protein kinase 1 [K04371; EC 2.7.11.24]
MAPK3 (122471493): mitogen-activated protein kinase 3 isoform X1 [K04371; EC 2.7.11.24]
APP (122491270): amyloid-beta precursor protein isoform X1 [K04520]
GNAO1 (122494226): guanine nucleotide-binding protein G(o) subunit alpha isoform X1 [K04534]
GNB1 (122479805): guanine nucleotide-binding protein G(I)/G(S)/G(T) subunit beta-1 [K04536]
GNB2 (122471298): guanine nucleotide-binding protein G(I)/G(S)/G(T) subunit beta-2 isoform X1 [K04537]
GNB4 (122491707): guanine nucleotide-binding protein subunit beta-4 [K04538]
GNB5 (122468635): guanine nucleotide-binding protein subunit beta-5 isoform X1 [K04539]
122482482: guanine nucleotide-binding protein G(I)/G(S)/G(O) subunit gamma-3-like [K04540]
GNG3 (122483904): guanine nucleotide-binding protein G(I)/G(S)/G(O) subunit gamma-3 [K04540]
GNG5 (122480706): guanine nucleotide-binding protein G(I)/G(S)/G(O) subunit gamma-5 [K04542]
GNG7 (122486655): guanine nucleotide-binding protein G(I)/G(S)/G(O) subunit gamma-7 [K04543]
GNG8 (122494951): guanine nucleotide-binding protein G(I)/G(S)/G(O) subunit gamma-8 [K04544]
GNG10 (122475050): guanine nucleotide-binding protein G(I)/G(S)/G(O) subunit gamma-10 [K04545]
GNG11 (122487888): guanine nucleotide-binding protein G(I)/G(S)/G(O) subunit gamma-11 [K04546]
GNG13 (122471900): guanine nucleotide-binding protein G(I)/G(S)/G(O) subunit gamma-13 [K04547]
GNGT1 (122487887): guanine nucleotide-binding protein G(T) subunit gamma-T1 [K04548]
GNGT2 (122485401): guanine nucleotide-binding protein G(I)/G(S)/G(O) subunit gamma-T2 [K04549]
GNAI3 (122480896): guanine nucleotide-binding protein G(i) subunit alpha-3 [K04630]
GNAI2 (122487249): guanine nucleotide-binding protein G(i) subunit alpha-2 [K04630]
GNAI1 (122487816): guanine nucleotide-binding protein G(i) subunit alpha-1 [K04630]
122467218: guanine nucleotide-binding protein G(s) subunit alpha isoform X1 [K04632]
122467219: neuroendocrine secretory protein 55 [K04632]
122474691: guanine nucleotide-binding protein G(q) subunit alpha isoform X1 [K04634]
122490994: 5-hydroxytryptamine receptor 3C-like [K04819]
CACNA1B (122475057): voltage-dependent N-type calcium channel subunit alpha-1B isoform X1 [K04849]
CACNA1C (122473119): voltage-dependent L-type calcium channel subunit alpha-1C isoform X1 [K04850]
CACNA1D (122487331): voltage-dependent L-type calcium channel subunit alpha-1D isoform X1 [K04851]
CACNA1F (122477612): voltage-dependent L-type calcium channel subunit alpha-1F isoform X1 [K04853]
CACNA1S (122476562): voltage-dependent L-type calcium channel subunit alpha-1S isoform X1 [K04857]
KCND2 (122488143): potassium voltage-gated channel Shal-related subfamily D member 2 [K04892]
KCNN2 (122486509): potassium intermediate/small conductance calcium-activated channel subfamily N member 2 [K04943]
ITPR1 (122487457): inositol 1,4,5-trisphosphate receptor type 1 isoform X1 [K04958]
ITPR2 (122472170): inositol 1,4,5-triphosphate receptor type 2 [K04959]
ITPR3 (122489417): inositol 1,4,5-trisphosphate receptor type 3 isoform X1 [K04960]
TRPC1 (122491903): transient receptor potential cation channel subfamily C member 1 [K04964]
KCNJ3 (122481347): potassium inwardly-rectifying channel subfamily J member 3 [K04997]
KCNJ5 (122483144): potassium inwardly-rectifying channel subfamily J member 5 [K04999]
KCNJ6 (122491171): potassium inwardly-rectifying channel subfamily J member 6 [K05000]
KCNJ9 (122476533): potassium inwardly-rectifying channel subfamily J member 9 [K05002]
SLC6A4 (122486070): solute carrier family 6 (neurotransmitter transporter, serotonin) member 4 [K05037]
GABRB3 (122468353): gamma-aminobutyric acid receptor subunit beta [K05181]
GABRB1 (122478922): gamma-aminobutyric acid receptor subunit beta [K05181]
GABRB2 (122492895): gamma-aminobutyric acid receptor subunit beta [K05181]
PLCB2 (122468783): 1-phosphatidylinositol 4,5-bisphosphate phosphodiesterase beta-2 isoform X1 [K05858; EC 3.1.4.11]
PLCB3 (122483945): 1-phosphatidylinositol 4,5-bisphosphate phosphodiesterase beta-3 isoform X1 [K05858; EC 3.1.4.11]
PLCB1 (122496559): 1-phosphatidylinositol 4,5-bisphosphate phosphodiesterase beta-1 isoform X1 [K05858; EC 3.1.4.11]
PLCB4 (122496563): 1-phosphatidylinositol 4,5-bisphosphate phosphodiesterase beta-4 isoform X1 [K05858; EC 3.1.4.11]
122493051: cytochrome P450 2C41-like isoform X1 [K07413; EC 1.14.14.1]
122493053: cytochrome P450 2C21 [K07413; EC 1.14.14.1]
122472841: cytochrome P450 2D15 isoform X1 [K07414; EC 1.14.14.1]
122480573: cytochrome P450 2J2 [K07418; EC 1.14.14.1, 1.14.14.73, 1.14.14.74, 1.14.14.75]
122480468: cytochrome P450 4X1-like [K07428; EC 1.14.14.1]
GNB3 (122472382): guanine nucleotide-binding protein G(I)/G(S)/G(T) subunit beta-3 isoform X1 [K07825]
GNG2 (122469086): guanine nucleotide-binding protein G(I)/G(S)/G(O) subunit gamma-2 [K07826]
KRAS (122473961): GTPase KRas [K07827]
NRAS (122480981): GTPase NRas [K07828]
RAPGEF3 (122473326): Rap guanine nucleotide exchange factor 3 [K08014]
ALOX12B (122484920): arachidonate 12-lipoxygenase (R-type) [K08021; EC 1.13.11.-]
ALOX15B (122484919): polyunsaturated fatty acid lipoxygenase ALOX15B [K08022; EC 1.13.11.33, 1.13.11.-]
ADCY5 (122491521): adenylate cyclase type 5 [K08045; EC 4.6.1.1]
SLC18A1 (122472678): MFS transporter, DHA1 family, solute carrier family 18 (vesicular amine transporter), member A1/2 [K08155]
SLC18A2 (122493295): MFS transporter, DHA1 family, solute carrier family 18 (vesicular amine transporter), member A1/2 [K08155]
ARAF (122477714): serine/threonine-protein kinase A-Raf [K08845; EC 2.7.11.1]
PTGS2 (122475760): prostaglandin G/H synthase 2 [K11987; EC 1.14.99.1]
PLA2G4F (122467661): cytosolic phospholipase A2 zeta [K16342; EC 3.1.1.4]
PLA2G4E (122467662): cytosolic phospholipase A2 epsilon isoform X1 [K16342; EC 3.1.1.4]
PLA2G4D (122468029): cytosolic phospholipase A2 delta [K16342; EC 3.1.1.4]
122468734: cytosolic phospholipase A2 beta isoform X1 [K16342; EC 3.1.1.4]
PLA2G4A (122476393): cytosolic phospholipase A2 isoform X1 [K16342; EC 3.1.1.4]
PRKCB (122471545): protein kinase C beta type isoform X1 [K19662; EC 2.7.11.13]
PRKCG (122494748): protein kinase C gamma type [K19663; EC 2.7.11.13]
DUSP1 (122492214): dual specificity protein phosphatase 1 [K21278; EC 3.1.3.16, 3.1.3.48]

This pathway is Serotonergic synapse - Prionailurus bengalensis (leopard cat).
KEGG pathway pbg04726
Class: Organismal Systems > Nervous system

Serotonin (5-Hydroxytryptamine, 5-HT) is a monoamine neurotransmitter that plays important roles in physiological functions such as learning and memory, emotion, sleep, pain, motor function and endocrine secretion, as well as in pathological states including abnormal mood and cognition. Once released from presynaptic axonal terminals, 5-HT binds to receptors, which have been divided into 7 subfamilies on the basis of conserved structures and signaling mechanisms. These families include the ionotropic 5-HT3 receptors and G-protein-coupled 5-HT receptors, the 5-HT1 (Gi /Go -coupled), 5-HT2(Gq-coupled), 5-HT4/6/7 (Gs-coupled) and 5-HT5 receptors. Presynaptically localized 5-HT1B receptors are thought to be the autoreceptors that suppress excess 5-HT release. 5-HT's actions are terminated by transporter- mediated reuptake into neurons, leading to catabolism by monoamine oxidase.
